Clusters of the STRING functional association network
Organism: Salmonella enterica subsp. enterica serovar Typhimurium str. LT2

L,D-transpeptidase catalytic domain, and TerB-like: yafK, ycbB, ycbK, yccA, ycfS, spy, ynhG, htpX, yebE, erfK
Mixed, incl. TerB-like, and Regulation of cell death: yccA, ycfS, spy, htpX, yebE
L,D-transpeptidase catalytic domain: yafK, ycbB, ycbK, ynhG, erfK
Mixed, incl. Opacity-associated protein A, N-terminal, and L,D-transpeptidase C-terminal domain: ybiS, ydhO, ydgA, yebA, yedA
Mixed, incl. Regulation of cell cycle, and Uracil-DNA glycosylase-like: yajG, STM1810, ycgN, ycgM, ycgL, minC, minD, minE, mug, slyX
Regulation of cell cycle, and CobQ/CobB/MinD/ParA nucleotide binding domain: yajG, ycgL, minC, minD, minE
Queuosine metabolic process, and Oxidoreductase activity, acting on CH or CH2 groups, disulfide as acceptor: yadI, queA, tgt, ybaX, ogt, fnr, yegD, nrdA, nrdB, yfaE, nrdH, nrdI, nrdE, nrdF, ptpS, ygcF, yqcD, yhhQ, yjeS, nrdG, nrdD
Queuosine metabolic process, and MreB/Mbl protein: yadI, queA, tgt, ybaX, ogt, fnr, yegD, ptpS, ygcF, yqcD, yhhQ, yjeS
Queuosine biosynthesis: queA, tgt, ybaX, ptpS, ygcF, yqcD
Mixed, incl. MreB/Mbl protein, and Crp-type HTH domain: yadI, ogt, fnr, yegD, yjeS
Ribonucleoside-diphosphate reductase activity, and 2Fe-2S ferredoxin, iron-sulphur binding site: nrdA, nrdB, yfaE, nrdH, nrdI, nrdE, nrdF
Citrate cycle (TCA cycle), and Oxidoreduction-driven active transmembrane transporter activity: acnB, cyoE, cyoD, cyoC, cyoB, cyoA, aes, gltA, STM0731, sdhC, sdhD, sdhA, sdhB, sucA, sucB, sucC, sucD, STM0761, STM0762, aspC, icdA, orf70, fumA, fumC, sfcA, nifJ, acnA, nuoN, nuoM, nuoL, nuoK, nuoJ, nuoI, nuoH, nuoG, nuoF, nuoE, nuoC, nuoB, nuoA, yfbQ, yfhL, yraR, STM3354, STM3355, mdh, yhjJ, fumB, frdD, frdC, frdB, frdA
Citrate cycle (TCA cycle), and L(+)-tartrate dehydratase activity: acnB, gltA, STM0731, sdhC, sdhD, sdhA, sdhB, sucA, sucB, sucC, sucD, STM0761, STM0762, aspC, icdA, orf70, fumA, fumC, sfcA, acnA, yfbQ, STM3354, STM3355, mdh, fumB, frdD, frdC, frdB, frdA
Citrate cycle (TCA cycle): acnB, gltA, STM0731, sdhC, sdhD, sdhA, sdhB, sucA, sucB, sucC, sucD, aspC, icdA, acnA, yfbQ, frdD, frdC, frdB, frdA
Tricarboxylic acid cycle: acnB, gltA, STM0731, sdhC, sdhD, sdhA, sdhB, sucA, sucB, sucC, sucD, icdA, acnA
Tricarboxylic acid cycle enzyme complex, and Succinate dehydrogenase activity: sdhC, sdhD, sdhA, sdhB, sucA, sucB, sucC, sucD
Translation regulation, and Small ribosomal subunit rRNA binding: rplO, rplA, rplJ, rpsF, rplI
Fumarate reductase complex, and L-aspartate:2-oxoglutarate aminotransferase activity: aspC, yfbQ, frdD, frdC, frdB, frdA
Fumarate hydratase activity, and L(+)-tartrate dehydratase activity: STM0761, STM0762, orf70, fumA, fumC, sfcA, STM3354, STM3355, mdh, fumB
Malate metabolic process, and Iron-dependent fumarate hydratase: fumA, fumC, sfcA, mdh, fumB
Oxidoreduction-driven active transmembrane transporter activity, and Ubiquinone: cyoE, cyoD, cyoC, cyoB, cyoA, nifJ, nuoN, nuoM, nuoL, nuoK, nuoJ, nuoI, nuoH, nuoG, nuoF, nuoE, nuoC, nuoB, nuoA, yfhL
Quinone: nuoN, nuoM, nuoL, nuoK, nuoJ, nuoI, nuoH, nuoG, nuoF, nuoE, nuoB, nuoA
Cytochrome bo3 ubiquinol oxidase activity: cyoE, cyoD, cyoC, cyoB, cyoA
Mixed, incl. Lipoic acid metabolism, and Biotin-requiring enzyme: pdhR, aceE, aceF, lpdA, lipA, lipB, lplA
Valine, leucine and isoleucine biosynthesis, and Pyruvate metabolism: oadB1, oadA1, oadG1, leuD, leuC, leuB, leuA, ilvI, ilvH, leuC2, leuD2, dcoC, dcoB, pflF, pflE, poxB, pflA, pflB, focA, pps, ydiJ, pykF, STM1620, ldhA, pykA, dld, maeB, yfiD, tdcE, oadB, oadA, oadG, pckA, STM3531, lldP, lldR, lldD, ilvN, ilvB, ilvG, ilvM, ilvE, ilvD, ilvA, ilvC, pflD, pflC, ppc, yjjW, yjjI
Valine, leucine and isoleucine biosynthesis, and Pyruvate: oadB1, oadA1, oadG1, leuD, leuC, leuB, leuA, ilvI, ilvH, leuC2, leuD2, dcoC, dcoB, pflF, pflE, poxB, pflA, pflB, focA, pps, pykF, ldhA, pykA, dld, maeB, yfiD, tdcE, oadB, oadA, oadG, pckA, STM3531, ilvN, ilvB, ilvG, ilvM, ilvE, ilvD, ilvA, ilvC, pflD, pflC, ppc, yjjW, yjjI
Valine, leucine and isoleucine biosynthesis, and Decarboxylation-driven active transmembrane transporter activity: oadB1, oadA1, oadG1, leuD, leuC, leuB, leuA, ilvI, ilvH, leuC2, leuD2, dcoC, dcoB, poxB, pps, pykF, ldhA, pykA, dld, maeB, oadB, oadA, oadG, pckA, STM3531, ilvN, ilvB, ilvG, ilvM, ilvE, ilvD, ilvA, ilvC, ppc
Valine, leucine and isoleucine biosynthesis: leuD, leuC, leuB, leuA, ilvI, ilvH, leuC2, leuD2, STM3531, ilvN, ilvB, ilvG, ilvM, ilvE, ilvD, ilvA, ilvC
Valine biosynthetic process, and Isoleucine biosynthesis: ilvI, ilvH, STM3531, ilvN, ilvB, ilvG, ilvM, ilvE, ilvD, ilvA, ilvC
Acetolactate synthase activity: ilvI, ilvH, ilvN, ilvB, ilvG, ilvM
Leucine biosynthesis: leuD, leuC, leuB, leuA, leuC2, leuD2
Mixed, incl. Decarboxylation-driven active transmembrane transporter activity, and Pyruvate kinase: oadB1, oadA1, oadG1, dcoC, dcoB, poxB, pps, pykF, ldhA, pykA, dld, maeB, pckA, ppc
Decarboxylation-driven active transmembrane transporter activity: oadB1, oadA1, oadG1, dcoC, dcoB
Mixed, incl. Pyruvate kinase, and Malic enzyme activity: poxB, pykF, ldhA, pykA, dld, maeB
Formate C-acetyltransferase activity, and BssD/PflA/YjjW: pflF, pflE, pflA, pflB, focA, yfiD, tdcE, pflD, pflC, yjjW, yjjI
Pyruvate formate lyase domain, and BssD/PflA/YjjW: pflF, pflE, pflA, pflB, tdcE
Mixed, incl. Nucleoside binding, and mRNA 5-UTR binding: rpsA, rpsK, rplF, fusA, rpoB
Lactate dehydrogenase activity, and This entry represents the C-terminal ligand binding domain of many members of the GntR family. This domain probably binds to a range of effector molecules that regulate the transcription of genes through the action of the N-terminal DNA-binding ...: ydiJ, STM1620, lldP, lldR, lldD
Pentose phosphate pathway, and Glycolysis: talB, gcd, gpmA, ybhE, gapA, pfkB, prsA, eda, edd, zwf, yebK, gnd, fbaB, STM2340, STM2341, glk, talA, tktB, eno, rpiA, fba, pgk, tktA, pmgI, rbsK-3, pfkA, lsrE, tpiA, glpX, pgi, fbp, deoC, deoA, deoB, gpmB
Pentose phosphate pathway, and Glycolysis: talB, gcd, gpmA, gapA, pfkB, prsA, fbaB, STM2340, STM2341, talA, tktB, eno, rpiA, fba, pgk, tktA, pmgI, rbsK-3, pfkA, lsrE, tpiA, glpX, pgi, fbp, deoC, deoA, deoB, gpmB
